EMBL GEMs Mariniblastus fucicola FC18: Fatty Acid Degradation
Organism: Mariniblastus fucicola FC18
3 reactions and 2 genes.
The model file names no subsystems; reactions are grouped by the subsystem or pathway that their identifiers have in BiGG, VMH, KEGG or MetaCyc, so a group may be only a fragment of its pathway.

reaction | equation | compartment | EC | gene rule | PMID
ACOAD1: Acyl-CoA dehydrogenase (butanoyl-CoA) | Crotonoyl-CoA + H+ + Nicotinamide adenine dinucleotide - reduced => Butanoyl-CoA + Nicotinamide adenine dinucleotide | cytosol | 1.3.99.2 | WP_075085178.1 | -
ACOAD2: Acyl-CoA dehydrogenase (hexanoyl-CoA) | H+ + Trans-Hex-2-enoyl-CoA + Nicotinamide adenine dinucleotide - reduced => Hexanoyl-CoA (n-C6:0CoA) + Nicotinamide adenine dinucleotide | cytosol | 1.3.1.44 | WP_075085178.1 | -
FACOAL140: Fatty acid  CoA ligase  tetradecanoate | ATP + Coenzyme A + Tetradecanoate (n-C14:0) => AMP + Diphosphate + Tetradecanoyl-CoA (n-C14:0CoA) | cytosol | - | WP_075084726.1 | -

Genes: WP_075085178.1, WP_075084726.1